Organism: Alligator sinensis. Proteins placed by automatic annotation (unreviewed entries).

Member: tRNA 4-demethylwyosine synthase (AdoMet-dependent) (EC 4.1.3.44). Genes: TYW1 (A0A3Q0HK57)
  N(1)-methylguanosine(37) in tRNA(Phe) + pyruvate + S-adenosyl-L-methionine = 4-demethylwyosine(37) in tRNA(Phe) + 5'-deoxyadenosine + L-methionine + CO2 + H2O [RHEA:36347]
Member: tRNA(Phe) 7-[(3-amino-3-carboxypropyl)-4-demethylwyosine(37)-N(4)]-methyltransferase (EC 2.1.1.282). Genes: TYW3 (A0A1U7RKR0)
  4-demethyl-7-[(3S)-3-amino-3-carboxypropyl]wyosine(37) in tRNA(Phe) + S-adenosyl-L-methionine = 7-[(3S)-3-amino-3-carboxypropyl]wyosine(37) in tRNA(Phe) + S-adenosyl-L-homocysteine + H(+) [RHEA:36635]
Member: tRNA(Phe) {7-[3-amino-3-(methoxycarbonyl)propyl]wyosine(37)-N}-methoxycarbonyltransferase (EC 2.3.1.231); tRNA(Phe) [7-(3-amino-3-carboxypropyl)wyosine(37)-O]-methyltransferase (EC 2.1.1.290). Genes: LCMT2 (A0A3Q0FUV5)
  7-[(3S)-(3-amino-3-methoxycarbonyl)propyl]wyosine(37) in tRNA(Phe) + S-adenosyl-L-methionine + CO2 = wybutosine(37) in tRNA(Phe) + S-adenosyl-L-homocysteine + 2 H(+) [RHEA:37119]
  7-[(3S)-3-amino-3-carboxypropyl]wyosine(37) in tRNA(Phe) + S-adenosyl-L-methionine = 7-[(3S)-(3-amino-3-methoxycarbonyl)propyl]wyosine(37) in tRNA(Phe) + S-adenosyl-L-homocysteine [RHEA:36903]

Pathway: wybutosine-tRNA(Phe) biosynthesis (trna modification) in Alligator sinensis.
